Phosphatidylserine biosynthesis in Acromyrmex charruanus

Class: Phospholipid metabolism. Proteins placed by automatic annotation (unreviewed entries).

Member: L-serine-phosphatidylethanolamine phosphatidyltransferase (EC 2.7.8.29). Genes: Ptdss1 (G6Z76_0005179, A0A836FYY5)
  a 1,2-diacyl-sn-glycero-3-phosphoethanolamine + L-serine = a 1,2-diacyl-sn-glycero-3-phospho-L-serine + ethanolamine [RHEA:27606]
